Organism: Halovulum dunhuangense. Proteins placed by automatic annotation (unreviewed entries).

Member: cytochrome-c oxidase (EC 7.1.1.9). Genes: ccoN (HMH01_00760, A0A849KV82), ctaD (HMH01_10815, A0A849L3G1)
  4 Fe(II)-[cytochrome c] + O2 + 8 H(+)(in) = 4 Fe(III)-[cytochrome c] + 2 H2O + 4 H(+)(out) [RHEA:11436]
Other members. Genes: ccoP (HMH01_00775, A0A849KUI3)

Pathway: oxidative phosphorylation (energy metabolism) in Halovulum dunhuangense.
